Peptidyl-diphthamide biosynthesis in Halosegnis rubeus

Class: Protein modification. Proteins placed by automatic annotation (unreviewed entries).

Member: diphthine synthase (EC 2.1.1.98). Genes: dphB (DM867_07140, A0A5N5U8C9)
  2-[(3S)-amino-3-carboxypropyl]-L-histidyl-[translation elongation factor 2] + 3 S-adenosyl-L-methionine = diphthine-[translation elongation factor 2] + 3 S-adenosyl-L-homocysteine + 3 H(+) [RHEA:36415]
Member: 2-(3-amino-3-carboxypropyl)histidine synthase (EC 2.5.1.108). Genes: dph2 (DM867_11495, A0A5N5U8R2)
  L-histidyl-[translation elongation factor 2] + S-adenosyl-L-methionine = 2-[(3S)-amino-3-carboxypropyl]-L-histidyl-[translation elongation factor 2] + S-methyl-5'-thioadenosine + H(+) [RHEA:36783]
